Organism: Arabidopsis thaliana
Source: MapMan bin assignment (PLAZA 5.0)

Component CstF77/Rna14 (1):
- CSTF77 (Tetratricopeptide repeat (TPR)-like superfamily protein)

Component CstF64/Rna15 (1):
- CSTF64 (cleavage stimulating factor 64)

Component CstF50 (1):
AT5G60940

Component ESP1 (1):
- ESP1 (hydroxyproline-rich glycoprotein family protein)

MapMan bin: RNA processing > RNA 3'-end processing > mRNA polyadenylation > Cleavage Stimulatory Factor (CstF) complex
Identifier: 16.3.1.3
Parent bin: RNA processing > RNA 3'-end processing > mRNA polyadenylation
Child terms with annotated genes: RNA processing > RNA 3'-end processing > mRNA polyadenylation > Cleavage Stimulatory Factor (CstF) complex > component CstF77/Rna14 (1); RNA processing > RNA 3'-end processing > mRNA polyadenylation > Cleavage Stimulatory Factor (CstF) complex > component CstF64/Rna15 (1); RNA processing > RNA 3'-end processing > mRNA polyadenylation > Cleavage Stimulatory Factor (CstF) complex > component CstF50 (1); RNA processing > RNA 3'-end processing > mRNA polyadenylation > Cleavage Stimulatory Factor (CstF) complex > component ESP1 (1)
